Glycoside Hydrolase family GH130_10

CAZy family.
Activities in Family: : [inverting] β-mannoside phosphorylase (EC 2.4.1.-); β-1,3-oligomannan phosphorylase (EC 2.4.1.-); β-1,4-mannosylglucose phosphorylase (EC 2.4.1.281); β-1,4-mannooligosaccharide phosphorylase (EC 2.4.1.319); β-1,4-mannosyl-N-acetyl-glucosamine phosphorylase (EC 2.4.1.320); β-1,2-mannobiose phosphorylase (EC 2.4.1.339); β-1,2-oligomannan phosphorylase (EC 2.4.1.340); β-1,2-mannosidase (EC 3.2.1.197);
Activities in Sub Family: No known activity in this subfamily.
Mechanism: Inverting e
3D Structure Status: 5-fold β-propeller
Note: Created after Senoura et al. (2011) BBRC 408, 701-706 [PMID: 21539815].